Photosynthesis > photophosphorylation > photosystem I > LHC-I complex
Chlamydomonas reinhardtii, MapMan bin assignment (PLAZA 5.0)

Identifier: 1.1.4.1
Parent bin: Photosynthesis > photophosphorylation > photosystem I
Child terms with annotated genes: Photosynthesis > photophosphorylation > photosystem I > LHC-I complex > component LHCa1 (1); Photosynthesis > photophosphorylation > photosystem I > LHC-I complex > component LHCa3 (1); Photosynthesis > photophosphorylation > photosystem I > LHC-I complex > component LHCa4 (1); Photosynthesis > photophosphorylation > photosystem I > LHC-I complex > component LHCa5 (2)

Photosynthesis > photophosphorylation > photosystem I > LHC-I complex > component LHCa1 (1):
- CHLRE_06g283050v5 (uncharacterized protein)

Photosynthesis > photophosphorylation > photosystem I > LHC-I complex > component LHCa3 (1):
CHLRE_11g467573v5

Photosynthesis > photophosphorylation > photosystem I > LHC-I complex > component LHCa4 (1):
CHLRE_10g452050v5

Photosynthesis > photophosphorylation > photosystem I > LHC-I complex > component LHCa5 (2):
CHLRE_06g272650v5, CHLRE_16g687900v5
